One subsystem of EMBL GEMs Desulfuromonas soudanensis WTL, a genome-scale metabolic model of Desulfuromonas soudanensis WTL: 9 reactions and 9 genes.
The model file names no subsystems; reactions are grouped by the subsystem or pathway that their identifiers have in BiGG, VMH, KEGG or MetaCyc, so a group may be only a fragment of its pathway.

- 2 H+ + 5forthf c → 5,10-Methenyltetrahydrofolate + Ammonium in the cytosol. Formimidoyltransferase cyclodeaminase reversible (EC 4.3.1.4), no gene assigned.
- H2O + 5,10-Methenyltetrahydrofolate ⇌ 10-Formyltetrahydrofolate + H+ in the cytosol. Methenyltetrahydrofolate cyclohydrolase (EC 3.5.4.9), encoded by WP_053551241.1.
- 5,10-Methylenetetrahydrofolate + NADP+ ⇌ 5,10-Methenyltetrahydrofolate + NADPH in the cytosol. Methylenetetrahydrofolate dehydrogenase (NADP) (EC 1.5.1.5), encoded by WP_053551241.1.
- Glycolaldehyde + H2O + NAD+ → Glycolate + 2 H+ + NADH in the cytosol. Glycolaldehyde dehydrogenase (EC 1.2.1.21), no gene assigned.
- L-Glutamate + 5forthf c ⇌ H+ + 5,6,7,8-Tetrahydrofolate + N-Formimidoyl-L-glutamate in the cytosol. Formimidoyltransferase cyclodeaminase (EC 4.3.1.4), no gene assigned.
- Glycine + NAD+ + 5,6,7,8-Tetrahydrofolate → CO2 + 5,10-Methylenetetrahydrofolate + NADH + Ammonium in the cytosol. Glycine Cleavage System (EC 2.1.2.10), encoded by WP_053551236.1 and WP_053551237.1 and WP_053551529.1 and WP_082351253.1 and WP_082351254.1.
- 2 H+ + 5,10-Methylenetetrahydrofolate + NADPH → 5-Methyltetrahydrofolate + NADP+ in the cytosol. 5 10 methylenetetrahydrofolatereductase  NADPH (EC 1.5.1.20), encoded by WP_053551239.1 or WP_053552092.1.
- ATP + 2 Amino 4 hydroxy 6 hydroxymethyl 7 8 dihydropteridine → AMP + H+ + 2 Amino 4 hydroxy 6 hydroxymethyl 7 8 dihydropteridine diphosphate in the cytosol. 2-amino-4-hydroxy-6-hydroxymethyldihydropteridine diphosphokinase, encoded by WP_053552108.1.
- 4-Aminobenzoate + 2 Amino 4 hydroxy 6 hydroxymethyl 7 8 dihydropteridine diphosphate → Dihydropteroate + Diphosphate in the cytosol. Dihydropteroate synthase (EC 2.5.1.15), encoded by WP_053552108.1.

Genes: WP_053552108.1, WP_053551236.1, WP_053551237.1, WP_053551529.1, WP_082351253.1, WP_082351254.1, WP_053551241.1, WP_053551239.1, WP_053552092.1

Subsystem: Folate Metabolism